Organism: Lacisediminihabitans profunda. Proteins placed by automatic annotation (unreviewed entries).

Sub-pathway: isopentenyl diphosphate from 1-deoxy-D-xylulose 5-phosphate
Step 1 of 6: 1-deoxy-D-xylulose-5-phosphate reductoisomerase (EC 1.1.1.267). Genes: dxr (FVP33_16855, A0A5C8UL50)
  2-C-methyl-D-erythritol 4-phosphate + NADP(+) = 1-deoxy-D-xylulose 5-phosphate + NADPH + H(+) [RHEA:13717]
Step 3 of 6: 4-(cytidine 5'-diphospho)-2-C-methyl-D-erythritol kinase (EC 2.7.1.148). Genes: ispE (FVP33_05470, A0A5C8UTV5)
  4-CDP-2-C-methyl-D-erythritol + ATP = 4-CDP-2-C-methyl-D-erythritol 2-phosphate + ADP + H(+) [RHEA:18437]
Step 4 of 6: 2-C-methyl-D-erythritol 2,4-cyclodiphosphate synthase (EC 4.6.1.12); 2-C-methyl-D-erythritol 4-phosphate cytidylyltransferase (EC 2.7.7.60). Genes: ispDF (FVP33_00985, A0A5C8UY88)
  4-CDP-2-C-methyl-D-erythritol 2-phosphate = 2-C-methyl-D-erythritol 2,4-cyclic diphosphate + CMP [RHEA:23864]
  2-C-methyl-D-erythritol 4-phosphate + CTP + H(+) = 4-CDP-2-C-methyl-D-erythritol + diphosphate [RHEA:13429]
Step 5 of 6: (E)-4-hydroxy-3-methylbut-2-enyl-diphosphate synthase (flavodoxin) (EC 1.17.7.3). Genes: ispG (FVP33_16845, A0A5C8UJM1)
  (2E)-4-hydroxy-3-methylbut-2-enyl diphosphate + oxidized [flavodoxin] + H2O + 2 H(+) = 2-C-methyl-D-erythritol 2,4-cyclic diphosphate + reduced [flavodoxin] [RHEA:43604]
Step 6 of 6: 4-hydroxy-3-methylbut-2-enyl diphosphate reductase (EC 1.17.7.4). Genes: ispH (FVP33_06155, A0A5C8USR5)
  isopentenyl diphosphate + 2 oxidized [2Fe-2S]-[ferredoxin] + H2O = (2E)-4-hydroxy-3-methylbut-2-enyl diphosphate + 2 reduced [2Fe-2S]-[ferredoxin] + 2 H(+) [RHEA:24488]
  dimethylallyl diphosphate + 2 oxidized [2Fe-2S]-[ferredoxin] + H2O = (2E)-4-hydroxy-3-methylbut-2-enyl diphosphate + 2 reduced [2Fe-2S]-[ferredoxin] + 2 H(+) [RHEA:24825]

Pathway: isopentenyl diphosphate biosynthesis via DXP pathway (isoprenoid biosynthesis) in Lacisediminihabitans profunda.
